CMP-3-deoxy-D-manno-octulosonate biosynthesis in Janthinobacterium psychrotolerans

Class: Nucleotide-sugar biosynthesis. Proteins placed by automatic annotation (unreviewed entries).

Sub-pathway: CMP-3-deoxy-D-manno-octulosonate from 3-deoxy-D-manno-octulosonate and CTP
Step 1 of 1: 3-deoxy-manno-octulosonate cytidylyltransferase (EC 2.7.7.38). Genes: kdsB (ASR47_100110, A0A1A7BWN2), kdsB (ASR47_101877, A0A1A7C7E1)
  3-deoxy-alpha-D-manno-oct-2-ulosonate + CTP = CMP-3-deoxy-beta-D-manno-octulosonate + diphosphate [RHEA:23448]
